Organism: Candidatus Accumulibacter regalis. Proteins placed by automatic annotation (unreviewed entries).

Sub-pathway: L-histidine from 5-phospho-alpha-D-ribose 1-diphosphate
Step 1 of 9: ATP phosphoribosyltransferase (EC 2.4.2.17). Genes: hisG (AW11_01489, A0A011P359)
  1-(5-phospho-beta-D-ribosyl)-ATP + diphosphate = 5-phospho-alpha-D-ribose 1-diphosphate + ATP [RHEA:18473]
Step 2 of 9: phosphoribosyl-ATP diphosphatase (EC 3.6.1.31). Genes: hisE (AW11_01497, A0A011PPP3)
  1-(5-phospho-beta-D-ribosyl)-ATP + H2O = 1-(5-phospho-beta-D-ribosyl)-5'-AMP + diphosphate + H(+) [RHEA:22828]
Step 3 of 9: phosphoribosyl-AMP cyclohydrolase (EC 3.5.4.19); phosphoribosyl-ATP diphosphatase (EC 3.6.1.31). Genes: hisI (AW11_01496, A0A011QK71)
  1-(5-phospho-beta-D-ribosyl)-5'-AMP + H2O = 1-(5-phospho-beta-D-ribosyl)-5-[(5-phospho-beta-D-ribosylamino)methylideneamino]imidazole-4-carboxamide [RHEA:20049]
  1-(5-phospho-beta-D-ribosyl)-ATP + H2O = 1-(5-phospho-beta-D-ribosyl)-5'-AMP + diphosphate + H(+) [RHEA:22828]
Step 4 of 9: 1-(5-phosphoribosyl)-5-[(5-phosphoribosylamino)methylideneamino]imidazole-4-carboxamide isomerase (EC 5.3.1.16). Genes: hisA (AW11_01494, A0A011P365)
  1-(5-phospho-beta-D-ribosyl)-5-[(5-phospho-beta-D-ribosylamino)methylideneamino]imidazole-4-carboxamide = 5-[(5-phospho-1-deoxy-D-ribulos-1-ylimino)methylamino]-1-(5-phospho-beta-D-ribosyl)imidazole-4-carboxamide [RHEA:15469]
Step 5 of 9: imidazole glycerol-phosphate synthase (EC 4.3.2.10). Genes: hisF_2 (AW11_02504, A0A011PIK5), hisF_1 (AW11_01495, A0A011RDV2)
  5-[(5-phospho-1-deoxy-D-ribulos-1-ylimino)methylamino]-1-(5-phospho-beta-D-ribosyl)imidazole-4-carboxamide + L-glutamine = D-erythro-1-(imidazol-4-yl)glycerol 3-phosphate + 5-amino-1-(5-phospho-beta-D-ribosyl)imidazole-4-carboxamide + L-glutamate + H(+) [RHEA:24793]
Step 5 of 9: imidazole glycerol-phosphate synthase (EC 4.3.2.10); glutaminase (EC 3.5.1.2). Genes: hisH1_2 (AW11_02505, A0A011QDK1), hisH1_1 (AW11_01493, A0A011QJ68)
  5-[(5-phospho-1-deoxy-D-ribulos-1-ylimino)methylamino]-1-(5-phospho-beta-D-ribosyl)imidazole-4-carboxamide + L-glutamine = D-erythro-1-(imidazol-4-yl)glycerol 3-phosphate + 5-amino-1-(5-phospho-beta-D-ribosyl)imidazole-4-carboxamide + L-glutamate + H(+) [RHEA:24793]
  L-glutamine + H2O = L-glutamate + NH4(+) [RHEA:15889]
Step 6 of 9: imidazoleglycerol-phosphate dehydratase (EC 4.2.1.19). Genes: hisB (AW11_01492, A0A011PPN7)
  D-erythro-1-(imidazol-4-yl)glycerol 3-phosphate = 3-(imidazol-4-yl)-2-oxopropyl phosphate + H2O [RHEA:11040]
Step 7 of 9: histidinol-phosphate transaminase (EC 2.6.1.9). Genes: hisC2 (AW11_01583, A0A011QJP1), hisC (AW11_01491, A0A011QK64)
  L-histidinol phosphate + 2-oxoglutarate = 3-(imidazol-4-yl)-2-oxopropyl phosphate + L-glutamate [RHEA:23744]
Step 9 of 9: histidinol dehydrogenase (EC 1.1.1.23). Genes: hisD (AW11_01490, A0A011RDU7)
  L-histidinol + 2 NAD(+) + H2O = L-histidine + 2 NADH + 3 H(+) [RHEA:20641]

Not placed at a step:
Other members. Genes: hisZ (AW11_01577, A0A011RDE5)

Pathway: L-histidine biosynthesis (amino-acid biosynthesis) in Candidatus Accumulibacter regalis.
